PHAs Metabolism in Xanthomonas oryzae pv oryzae PXO99A
Subsystem of EMBL GEMs Xanthomonas oryzae pv oryzae PXO99A, a genome-scale metabolic model of Xanthomonas oryzae pv oryzae PXO99A. It holds 10 reactions and 1 gene.
The model file names no subsystems; reactions are grouped by the subsystem or pathway that their identifiers have in BiGG, VMH, KEGG or MetaCyc, so a group may be only a fragment of its pathway.

- (R)-3-Hydroxydecanoyl-[acyl-carrier protein] + CoA <=> Acyl carrier protein + (R)-Hydroxydecanoyl-CoA in the cytosol. 3 Hydroxyacyl ACPCoA Transacylase, no gene assigned.
- (R)-3-Hydroxydodecanoyl-[acyl-carrier protein] + CoA <=> Acyl carrier protein + (R)-3-Hydroxydodecanoyl-CoA in the cytosol. 3 Hydroxyacyl ACPCoA Transacylase, no gene assigned.
- (R)-3-Hydroxytetradecanoyl-[acyl-carrier protein] + CoA <=> Acyl carrier protein + (R)-3-hydroxytetradecanoyl-coa in the cytosol. 3 Hydroxyacyl ACPCoA Transacylase, no gene assigned.
- (R)-3-Hydroxyhexanoyl-[acyl-carrier protein] + CoA <=> Acyl carrier protein + (R)-Hydroxyhexanoyl-CoA in the cytosol. 3 Hydroxyacyl ACPCoA Transacylase, no gene assigned.
- (R)-3-Hydroxyoctanoyl-[acyl-carrier protein] + CoA <=> Acyl carrier protein + (R)-Hydroxyoctanoyl-CoA in the cytosol. 3 Hydroxyacyl ACPCoA Transacylase, no gene assigned.
- 3-Oxooctanoyl-CoA + H+ + NADPH <=> NADP+ + (R)-Hydroxyoctanoyl-CoA in the cytosol. 3R  3 Hydroxyacyl CoANADP oxidoreductase (EC 1.1.1.36), encoded by WP_011407660.1.
- 3-Oxohexanoyl-CoA + H+ + NADPH <=> NADP+ + (R)-Hydroxyhexanoyl-CoA in the cytosol. 3R  3 Hydroxyacyl CoANADP oxidoreductase (EC 1.1.1.36), encoded by WP_011407660.1.
- 3-Oxotetradecanoyl-CoA + H+ + NADPH <=> NADP+ + (R)-3-hydroxytetradecanoyl-coa in the cytosol. 3R  3 Hydroxyacyl CoANADP oxidoreductase (EC 1.1.1.36), encoded by WP_011407660.1.
- 3-Oxododecanoyl-CoA + H+ + NADPH <=> NADP+ + (R)-3-Hydroxydodecanoyl-CoA in the cytosol. R  Hydroxyacyl CoANADP oxidoreductase, encoded by WP_011407660.1.
- 3-Oxodecanoyl-CoA + H+ + NADPH <=> NADP+ + (R)-Hydroxydecanoyl-CoA in the cytosol. 3R  3 Hydroxyacyl CoANADP oxidoreductase (EC 1.1.1.36), encoded by WP_011407660.1.